DNA replication in Pieris macdunnoughi

Class: Genetic information processing. Proteins placed by automatic annotation (unreviewed entries).

Member: ribonucleoside-diphosphate reductase (EC 1.17.4.1). Genes: PMACD_LOCUS6786 (A0A821RVT4)
  a 2'-deoxyribonucleoside 5'-diphosphate + [thioredoxin]-disulfide + H2O = a ribonucleoside 5'-diphosphate + [thioredoxin]-dithiol [RHEA:23252]
